Adenosylcobalamin biosynthesis in Veillonella tobetsuensis

Class: Cofactor biosynthesis. Proteins placed by automatic annotation (unreviewed entries).

Sub-pathway: cob(II)yrinate a,c-diamide from sirohydrochlorin (anaerobic route)
Step 2 of 10: cobalt-factor II C(20)-methyltransferase (EC 2.1.1.151). Genes: PAGU1579_15840 (A0A480BD12)
  Co-precorrin-2 + S-adenosyl-L-methionine = Co-precorrin-3 + S-adenosyl-L-homocysteine + H(+) [RHEA:17997]
Step 6 of 10: cobalt-precorrin-5B (C(1))-methyltransferase (EC 2.1.1.195). Genes: cbiD (PAGU1579_16400, A0A480B8U7)
  Co-precorrin-5B + S-adenosyl-L-methionine = Co-precorrin-6A + S-adenosyl-L-homocysteine [RHEA:26285]
Step 10 of 10: cobyrinate a,c-diamide synthase (glutamine-hydrolyzing) (EC 6.3.5.11). Genes: cbiA (PAGU1579_15830, A0A480B8V3)
  cob(II)yrinate + 2 L-glutamine + 2 ATP + 2 H2O = cob(II)yrinate a,c diamide + 2 L-glutamate + 2 ADP + 2 phosphate + 2 H(+) [RHEA:26289]

Sub-pathway: adenosylcobalamin from cob(II)yrinate a,c-diamide
Step 2 of 7: corrinoid adenosyltransferase (EC 2.5.1.17). Genes: PAGU1579_15420 (A0A480B864)
  2 cob(II)alamin + reduced [electron-transfer flavoprotein] + 2 ATP = 2 adenosylcob(III)alamin + 2 triphosphate + oxidized [electron-transfer flavoprotein] + 3 H(+) [RHEA:28671]
  2 cob(II)yrinate a,c diamide + reduced [electron-transfer flavoprotein] + 2 ATP = 2 adenosylcob(III)yrinate a,c-diamide + 2 triphosphate + oxidized [electron-transfer flavoprotein] + 3 H(+) [RHEA:11528]
Step 5 of 7: adenosylcobinamide-phosphate guanylyltransferase (EC 2.7.7.62); adenosylcobinamide kinase (EC 2.7.1.156). Genes: cobU (PAGU1579_03350, A0A480B5H5)
  adenosylcob(III)inamide phosphate + GTP + H(+) = adenosylcob(III)inamide-GDP + diphosphate [RHEA:22712]
  adenosylcob(III)inamide + ATP = adenosylcob(III)inamide phosphate + ADP + H(+) [RHEA:15769]
  adenosylcob(III)inamide + GTP = adenosylcob(III)inamide phosphate + GDP + H(+) [RHEA:15765]
Step 7 of 7: adenosylcobinamide-GDP ribazoletransferase (EC 2.7.8.26). Genes: cobS (PAGU1579_03320, A0A480B4Q6)
  alpha-ribazole 5'-phosphate + adenosylcob(III)inamide-GDP = adenosylcob(III)alamin 5'-phosphate + GMP + H(+) [RHEA:23560]
  alpha-ribazole + adenosylcob(III)inamide-GDP = adenosylcob(III)alamin + GMP + H(+) [RHEA:16049]

Not placed at a step:
Other members. Genes: cbiF (PAGU1579_16370, A0A2S7ZQT0), PAGU1579_16380 (A0A2S7ZR42), PAGU1579_16330 (A0A480B4C4), cobD (PAGU1579_03330, A0A480B534), PAGU1579_16350 (A0A480B938), PAGU1579_16390 (A0A480B9C6), cobQ (PAGU1579_03340, A0A480B9J5), PAGU1579_16340 (A0A480BDC7)
